One subsystem of EMBL GEMs Thioalkalivibrio nitratireducens DSM 14787, a genome-scale metabolic model of Thioalkalivibrio nitratireducens DSM 14787: 16 reactions and 6 genes.
The model file names no subsystems; reactions are grouped by the subsystem or pathway that their identifiers have in BiGG, VMH, KEGG or MetaCyc, so a group may be only a fragment of its pathway.

1. Lysine oxygenase, EC 1.13.12.2
   L-Lysine + O2 -> CO2 + H+ + H2O + 5-Aminopentanamide  (cytosol)

2. APENTAMAH, EC 3.5.1.30
   H2O + 5-Aminopentanamide -> 5-Aminopentanoate + Ammonia  (cytosol)
   Genes: WP_043739012.1

3. 5-aminopentanoate:2-oxoglutarate aminotransferase, EC 2.6.1.48
   2-Oxoglutarate + 5-Aminopentanoate <-> L-Glutamate + 5-Oxopentanoate  (cytosol)

4. 2 aminoadipate transaminase, EC 2.6.1.39
   L-Glutamate + 2 Oxoadipate <-> 2-Oxoglutarate + L 2 Aminoadipate  (cytosol)

5. D Lysine2 oxoglutarate aminotransferase
   2-Oxoglutarate + D-Lysine <-> D-Glutamate + 6-Amino-2-oxohexanoate  (cytosol)

6. PPD2CSPp spontaneous cyclization reaction
   6-Amino-2-oxohexanoate <-> H2O + Delta1-Piperideine-2-carboxylate  (cytosol)

7. L PipecolateNADP 2 oxidoreductase, EC 1.5.1.21
   H+ + NADPH + Delta1-Piperideine-2-carboxylate -> NADP+ + L-Pipecolate  (cytosol)

8. L Pipecolateoxygen 1 6 oxidoreductase, EC 1.5.3.7
   O2 + L-Pipecolate -> H+ + Hydrogen peroxide + 2,3,4,5-Tetrahydropyridine-2-carboxylate  (cytosol)

9. AAPSAS, EC 1.2.1.31, 1.4.1.18
   H+ + H2O + 2,3,4,5-Tetrahydropyridine-2-carboxylate <-> L 2 Aminoadipate 6 semialdehyde  (cytosol)

10. L-aminoadipate-semialdehyde dehydrogenase (NADH), EC 1.2.1.31
   H2O + NAD+ + L 2 Aminoadipate 6 semialdehyde -> 2 H+ + NADH + L 2 Aminoadipate  (cytosol)

11. Glutarate-semialdehyde:NAD+ oxidoreductase, EC 1.2.1.20
   H2O + NAD+ + 5-Oxopentanoate -> 2 H+ + NADH + Glutarate  (cytosol)
   Genes: WP_015257832.1 or WP_015258328.1

12. Glutaryl-CoA synthetase, EC 6.2.1.6
   ATP + CoA + Glutarate -> ADP + Phosphate + Glutaryl-CoA  (cytosol)
   Genes: WP_015259246.1

13. Glutaryl-CoA dehydrogenase (citosol), EC 1.3.99.7
   FAD + H+ + Glutaryl-CoA -> Crotonoyl-CoA + CO2 + FADH2  (cytosol)

14. Lysine racemase, EC 5.1.1.9
   L-Lysine <-> D-Lysine  (cytosol)

15. 2 Oxoadipatelipoamde 2 oxidoreductase decarboxylating and acceptor succinylating, EC 1.2.4.2
   H+ + 2 Oxoadipate + Lipoamide -> CO2 + S-Glutaryldihydrolipoamide  (cytosol)
   Genes: WP_015260501.1

16. Glutaryl CoAdihydrolipoamide S succinyltransferase, EC 2.3.1.61
   CoA + S-Glutaryldihydrolipoamide -> Dihydrolipoamide + Glutaryl-CoA  (cytosol)
   Genes: WP_043739925.1

Subsystem: Lysine metabolism